Organism: Spirodela polyrhiza
Source: MapMan bin assignment (PLAZA 5.0)

Genes assigned to this bin (2):
- Spipo15G0018700
- Spipo21G0001300

MapMan bin: Coenzyme metabolism > tetrapyrrol biosynthesis > heme biosynthesis and modification > heme oxygenase
Identifier: 7.12.5.2
Parent bin: Coenzyme metabolism > tetrapyrrol biosynthesis > heme biosynthesis and modification
